Protein homeostasis > proteolysis > serine-type peptidase activities
Cenchrus purpureus, MapMan bin assignment (PLAZA 5.0)

Identifier: 19.4.2
Parent bin: Protein homeostasis > proteolysis
Child terms with annotated genes: Protein homeostasis > proteolysis > serine-type peptidase activities > S8-class protease (subtilisin) families (53); Protein homeostasis > proteolysis > serine-type peptidase activities > S9-class plastidial glutamyl peptidase (CGEP) (3); Protein homeostasis > proteolysis > serine-type peptidase activities > S10-class serine carboxypeptidase (SCPL) (141); Protein homeostasis > proteolysis > serine-type peptidase activities > S1-class protease (Deg) (27); Protein homeostasis > proteolysis > serine-type peptidase activities > S16-class protease (LON) (18); Protein homeostasis > proteolysis > serine-type peptidase activities > S49-class plastidial protease (SppA) (2); Protein homeostasis > proteolysis > serine-type peptidase activities > S54-class protease (RBL)) (56); Protein homeostasis > proteolysis > serine-type peptidase activities > S28-class serine carboxypeptidase (15); Protein homeostasis > proteolysis > serine-type peptidase activities > mitochondrion Clp-type protease complex (9); Protein homeostasis > proteolysis > serine-type peptidase activities > chloroplast Clp-type protease complex (31)

Protein homeostasis > proteolysis > serine-type peptidase activities > S8-class protease (subtilisin) families (53):
GWHGAORA002426 GWHGAORA003111 GWHGAORA007744 GWHGAORA008012 GWHGAORA008940 GWHGAORA009119 GWHGAORA009376 GWHGAORA009377 GWHGAORA009378 GWHGAORA009379 GWHGAORA009380 GWHGAORA009389 GWHGAORA015756 GWHGAORA017229 GWHGAORA017898 GWHGAORA018818 GWHGAORA019720 GWHGAORA021781 GWHGAORA022001 GWHGAORA024737 GWHGAORA025505 GWHGAORA025510 GWHGAORA026195 GWHGAORA026902 GWHGAORA028944
GWHGAORA030791 GWHGAORA031457 GWHGAORA031751 GWHGAORA036572 GWHGAORA044956 GWHGAORA045568 GWHGAORA046979 GWHGAORA046984 GWHGAORA047148 GWHGAORA047750 GWHGAORA048011 GWHGAORA048351 GWHGAORA050840 GWHGAORA051793 GWHGAORA052542 GWHGAORA053501 GWHGAORA054412 GWHGAORA054558 GWHGAORA055271 GWHGAORA056962 GWHGAORA057592 GWHGAORA058746 GWHGAORA060144 GWHGAORA060998 GWHGAORA061014
GWHGAORA062501 GWHGAORA062744 GWHGAORA065348

Protein homeostasis > proteolysis > serine-type peptidase activities > S9-class plastidial glutamyl peptidase (CGEP) (3):
GWHGAORA027298, GWHGAORA050027, GWHGAORA055719

Protein homeostasis > proteolysis > serine-type peptidase activities > S10-class serine carboxypeptidase (SCPL) (141):
- GWHGAORA000961
- GWHGAORA001048
- GWHGAORA001051
- GWHGAORA001056
- GWHGAORA001639
- GWHGAORA001666
- GWHGAORA001801
- GWHGAORA002518
- GWHGAORA004016
- GWHGAORA004017
- GWHGAORA004018
- GWHGAORA004229
- GWHGAORA004363
- GWHGAORA004587
- GWHGAORA005097
- GWHGAORA005098
- GWHGAORA005131
- GWHGAORA005132
- GWHGAORA005187
- GWHGAORA006052
- GWHGAORA007133
- GWHGAORA007145
- GWHGAORA007873
- GWHGAORA007874
- GWHGAORA007875
- GWHGAORA007876
- GWHGAORA007877
- GWHGAORA007878
- GWHGAORA007882
- GWHGAORA008874
- GWHGAORA008971
- GWHGAORA012367
- GWHGAORA012901
- GWHGAORA012945
- GWHGAORA014893
- GWHGAORA015921
- GWHGAORA017059
- GWHGAORA018111
- GWHGAORA019513
- GWHGAORA022188
- GWHGAORA022790
- GWHGAORA022791
- GWHGAORA023213
- GWHGAORA023459
- GWHGAORA023460
- GWHGAORA024593
- GWHGAORA025598
- GWHGAORA026531
- GWHGAORA026534
- GWHGAORA027734
- GWHGAORA027771
- GWHGAORA027772
- GWHGAORA027773
- GWHGAORA028195
- GWHGAORA028485
- GWHGAORA028486
- GWHGAORA028487
- GWHGAORA028535
- GWHGAORA028536
- GWHGAORA028537
- GWHGAORA029892
- GWHGAORA030744
- GWHGAORA031050
- GWHGAORA031067
- GWHGAORA032050
- GWHGAORA032329
- GWHGAORA033534
- GWHGAORA033550
- GWHGAORA033621
- GWHGAORA033622
- GWHGAORA033669
- GWHGAORA033670
- GWHGAORA033671
- GWHGAORA033673
- GWHGAORA033674
- GWHGAORA035979
- GWHGAORA037319
- GWHGAORA037402
- GWHGAORA037403
- GWHGAORA038980
- GWHGAORA038983
- GWHGAORA039175
- GWHGAORA039245
- GWHGAORA039977
- GWHGAORA039978
- GWHGAORA039979
- GWHGAORA040015
- GWHGAORA040022
- GWHGAORA040023
- GWHGAORA040024
- GWHGAORA040301
- GWHGAORA041257
- GWHGAORA041258
- GWHGAORA041289
- GWHGAORA041290
- GWHGAORA042236
- GWHGAORA042237
- GWHGAORA042238
- GWHGAORA042362
- GWHGAORA043472
- GWHGAORA043677
- GWHGAORA044031
- GWHGAORA044042
- GWHGAORA045354
- GWHGAORA047411
- GWHGAORA047888
- GWHGAORA047892
- GWHGAORA047893
- GWHGAORA047894
- GWHGAORA047895
- GWHGAORA047896
- GWHGAORA048647
- GWHGAORA049768
- GWHGAORA049769
- GWHGAORA049815
- GWHGAORA050550
- GWHGAORA050993
- GWHGAORA051066
- GWHGAORA051079
- GWHGAORA051080
- GWHGAORA052623
- GWHGAORA052625
- GWHGAORA052626
- GWHGAORA052972
- GWHGAORA053043
- GWHGAORA053313
- GWHGAORA054875
- GWHGAORA056201
- GWHGAORA056225
- GWHGAORA056226
- GWHGAORA056804
- GWHGAORA057954
- GWHGAORA057994
- GWHGAORA059530
- GWHGAORA059948
- GWHGAORA061100
- GWHGAORA061498
- GWHGAORA062383
- GWHGAORA064499
- GWHGAORA064921
- GWHGAORA064978

Protein homeostasis > proteolysis > serine-type peptidase activities > S1-class protease (Deg) (27):
- GWHGAORA025267
- GWHGAORA039418
- GWHGAORA037960
- GWHGAORA025011
- GWHGAORA016698
- GWHGAORA061899
- GWHGAORA038427
- GWHGAORA060703
- GWHGAORA025228
- GWHGAORA034616
- GWHGAORA034635
- GWHGAORA003910
- GWHGAORA011504
- GWHGAORA065107
- GWHGAORA003432
- GWHGAORA023987
- GWHGAORA002999
- GWHGAORA039373
- GWHGAORA042548
- GWHGAORA060451
- GWHGAORA004564
- GWHGAORA056528
- GWHGAORA014628
- GWHGAORA037963
- GWHGAORA060464
- GWHGAORA038872
- GWHGAORA003936

Protein homeostasis > proteolysis > serine-type peptidase activities > S16-class protease (LON) (18):
GWHGAORA003618 GWHGAORA005784 GWHGAORA006978 GWHGAORA007427 GWHGAORA011642 GWHGAORA027293 GWHGAORA027872 GWHGAORA027981 GWHGAORA031629 GWHGAORA038578 GWHGAORA042393 GWHGAORA044771 GWHGAORA048372 GWHGAORA050028 GWHGAORA055715 GWHGAORA056294 GWHGAORA056389 GWHGAORA065007

Protein homeostasis > proteolysis > serine-type peptidase activities > S49-class plastidial protease (SppA) (2):
- GWHGAORA025123
- GWHGAORA060593

Protein homeostasis > proteolysis > serine-type peptidase activities > S54-class protease (RBL)) (56):
GWHGAORA045196, GWHGAORA021802, GWHGAORA041920, GWHGAORA064876, GWHGAORA004892, GWHGAORA030611, GWHGAORA031509, GWHGAORA004880, GWHGAORA032939, GWHGAORA064168, GWHGAORA042028, GWHGAORA044900, GWHGAORA045801, GWHGAORA053048, GWHGAORA032970, GWHGAORA049806, GWHGAORA032938, GWHGAORA054148, GWHGAORA007488, GWHGAORA016070, GWHGAORA029935, GWHGAORA048327, GWHGAORA025998, GWHGAORA059068, GWHGAORA033491,
GWHGAORA030602, GWHGAORA056027, GWHGAORA032937, GWHGAORA047839, GWHGAORA049780, GWHGAORA006064, GWHGAORA043213, GWHGAORA025969, GWHGAORA000410, GWHGAORA031497, GWHGAORA027600, GWHGAORA033050, GWHGAORA062698, GWHGAORA045789, GWHGAORA056040, GWHGAORA012266, GWHGAORA037227, GWHGAORA032969, GWHGAORA007928, GWHGAORA054168, GWHGAORA062720, GWHGAORA039802, GWHGAORA042029, GWHGAORA012274, GWHGAORA051590,
GWHGAORA041365, GWHGAORA028107, GWHGAORA048936, GWHGAORA019020, GWHGAORA032968, GWHGAORA031238

Protein homeostasis > proteolysis > serine-type peptidase activities > S28-class serine carboxypeptidase (15):
GWHGAORA011248, GWHGAORA042860, GWHGAORA018583, GWHGAORA018584, GWHGAORA057170, GWHGAORA018582, GWHGAORA052030, GWHGAORA029311, GWHGAORA011305, GWHGAORA052028, GWHGAORA029310, GWHGAORA044946, GWHGAORA052029, GWHGAORA052031, GWHGAORA031468

Protein homeostasis > proteolysis > serine-type peptidase activities > mitochondrion Clp-type protease complex (9):
- GWHGAORA003684
- GWHGAORA016256
- GWHGAORA024064
- GWHGAORA030677
- GWHGAORA045721
- GWHGAORA053728
- GWHGAORA053766
- GWHGAORA059475
- GWHGAORA064138

Protein homeostasis > proteolysis > serine-type peptidase activities > chloroplast Clp-type protease complex (31):
GWHGAORA035684, GWHGAORA039938, GWHGAORA004081, GWHGAORA048459, GWHGAORA036444, GWHGAORA052644, GWHGAORA048911, GWHGAORA027305, GWHGAORA023127, GWHGAORA033031, GWHGAORA041941, GWHGAORA023849, GWHGAORA027522, GWHGAORA055297, GWHGAORA039049, GWHGAORA013331, GWHGAORA005065, GWHGAORA013348, GWHGAORA004074, GWHGAORA002141, GWHGAORA026936, GWHGAORA028498, GWHGAORA044923, GWHGAORA002134, GWHGAORA006381,
GWHGAORA055726, GWHGAORA031486, GWHGAORA044913, GWHGAORA005107, GWHGAORA027516, GWHGAORA059285
